# A0A0G2K840
Organism: Rattus norvegicus (translated from human by orthology)
Evidence: text mining, prediction, high-throughput screens or automatic expansion of pathway diagrams; not curated as such by hand
Identifier: A0A0G2K840

Text-mined or predicted regulation:
Transcription factors without a cited paper, each regulates transcription of A0A0G2K840: A0A8I5ZMQ8, Egr1, Foxa1, Gata3 [PAZAR, DoRothEA confidence D]; Prdm1 [ReMap, DoRothEA confidence D]